Tetrahydrofolate biosynthesis in Aquabacterium commune

Class: Cofactor biosynthesis. Proteins placed by automatic annotation (unreviewed entries).

Sub-pathway: 7,8-dihydrofolate from 2-amino-4-hydroxy-6-hydroxymethyl-7,8-dihydropteridine diphosphate and 4-aminobenzoate
Step 1 of 2: dihydropteroate synthase (EC 2.5.1.15). Genes: EV672_10320 (A0A4R6RE51)
  (7,8-dihydropterin-6-yl)methyl diphosphate + 4-aminobenzoate = 7,8-dihydropteroate + diphosphate [RHEA:19949]
Step 2 of 2: tetrahydrofolate synthase (EC 6.3.2.17); dihydrofolate synthase (EC 6.3.2.12). Genes: EV672_101252 (A0A4V3CWY0)
  (6S)-5,6,7,8-tetrahydrofolyl-(gamma-L-Glu)(n) + L-glutamate + ATP = (6S)-5,6,7,8-tetrahydrofolyl-(gamma-L-Glu)(n+1) + ADP + phosphate + H(+) [RHEA:10580]
  7,8-dihydropteroate + L-glutamate + ATP = 7,8-dihydrofolate + ADP + phosphate + H(+) [RHEA:23584]
  10-formyltetrahydrofolyl-(gamma-L-Glu)(n) + L-glutamate + ATP = 10-formyltetrahydrofolyl-(gamma-L-Glu)(n+1) + ADP + phosphate + H(+) [RHEA:51904]
  (6R)-5,10-methylenetetrahydrofolyl-(gamma-L-Glu)(n) + L-glutamate + ATP = (6R)-5,10-methylenetetrahydrofolyl-(gamma-L-Glu)(n+1) + ADP + phosphate + H(+) [RHEA:51912]

Sub-pathway: 5,6,7,8-tetrahydrofolate from 7,8-dihydrofolate
Step 1 of 1: dihydrofolate reductase (EC 1.5.1.3). Genes: EV672_10613 (A0A4R6R802)
  (6S)-5,6,7,8-tetrahydrofolate + NADP(+) = 7,8-dihydrofolate + NADPH + H(+) [RHEA:15009]

Not placed at a step:
Other members. Genes: EV672_106189 (A0A4R6R9D6)
